A KEGG organism pathway
Organism: Volvox carteri f. nagariensis (Eukaryotes > Plants > Green algae > Chlorophyceae)
Genes are placed on KEGG's reference pathway by orthology. The organism may not use every step.

## Reaction sequence 1 (genes listed for only part of it)
1) L-Leucine <=> 4-Methyl-2-oxopentanoate. L-Leucine + 2-Oxoglutarate <=> 4-Methyl-2-oxopentanoate + L-Glutamate (R01090, EC 2.6.1.42). Catalysed by branched-chain amino acid aminotransferase: bca3 (VOLCADRAFT_102054), bca1 (VOLCADRAFT_43047), bca2 (VOLCADRAFT_81943).
2) 4-Methyl-2-oxopentanoate + Enzyme N6-(lipoyl)lysine => [Dihydrolipoyllysine-residue (2-methylpropanoyl)transferase] S-(3-methylbutanoyl)dihydrolipoyllysine. 4-Methyl-2-oxopentanoate + Thiamin diphosphate <=> 3-Methyl-1-hydroxybutyl-ThPP + CO2 (R07601, EC 1.2.4.4). Catalysed by 2-oxoisovalerate dehydrogenase E1 component subunit alpha: VOLCADRAFT_42256; 2-oxoisovalerate dehydrogenase E1 component subunit beta: VOLCADRAFT_56472. Then: 3-Methyl-1-hydroxybutyl-ThPP + Enzyme N6-(lipoyl)lysine <=> [Dihydrolipoyllysine-residue (2-methylpropanoyl)transferase] S-(3-methylbutanoyl)dihydrolipoyllysine + Thiamin diphosphate (R07602, EC 1.2.4.4). Catalysed by 2-oxoisovalerate dehydrogenase E1 component subunit alpha: VOLCADRAFT_42256; 2-oxoisovalerate dehydrogenase E1 component subunit beta: VOLCADRAFT_56472.
3) [Dihydrolipoyllysine-residue (2-methylpropanoyl)transferase] S-(3-methylbutanoyl)dihydrolipoyllysine => 3-Methylbutanoyl-CoA + Enzyme N6-(dihydrolipoyl)lysine. Reaction R04097. No gene is listed for this step.
4) Enzyme N6-(dihydrolipoyl)lysine => Enzyme N6-(lipoyl)lysine. Enzyme N6-(dihydrolipoyl)lysine + NAD+ <=> Enzyme N6-(lipoyl)lysine + NADH + H+ (R07618, EC 1.8.1.4). Catalysed by dihydrolipoyl dehydrogenase: dld2 (VOLCADRAFT_83716), dld1 (VOLCADRAFT_95813).
5) From the product of step 3: 3-Methylbutanoyl-CoA => 3-Methylcrotonyl-CoA. 3-Methylbutanoyl-CoA + FAD <=> 3-Methylcrotonyl-CoA + FADH2 (R04095, EC 1.3.8.4, 1.3.8.7). Catalysed by acyl-CoA dehydrogenase: VOLCADRAFT_63029; isovaleryl-CoA dehydrogenase: VOLCADRAFT_59964.
6) 3-Methylcrotonyl-CoA => 3-Methylglutaconyl-CoA. ATP + 3-Methylcrotonyl-CoA + HCO3- <=> ADP + Orthophosphate + 3-Methylglutaconyl-CoA (R04138, EC 6.4.1.4). Catalysed by 3-methylcrotonyl-CoA carboxylase beta subunit: VOLCADRAFT_108896.
7) 3-Methylglutaconyl-CoA <=> (S)-3-Hydroxy-3-methylglutaryl-CoA. (S)-3-Hydroxy-3-methylglutaryl-CoA <=> 3-Methylglutaconyl-CoA + H2O (R02085, EC 4.2.1.18). Catalysed by methylglutaconyl-CoA hydratase: VOLCADRAFT_32282.
8) (S)-3-Hydroxy-3-methylglutaryl-CoA => Acetoacetate. (S)-3-Hydroxy-3-methylglutaryl-CoA <=> Acetyl-CoA + Acetoacetate (R01360, EC 4.1.3.4). Catalysed by hydroxymethylglutaryl-CoA lyase: VOLCADRAFT_91759.

## Further reactions
  3-Methyl-2-oxobutanoic acid + Thiamin diphosphate => 2-Methyl-1-hydroxypropyl-ThPP. 3-Methyl-2-oxobutanoic acid + Thiamin diphosphate <=> 2-Methyl-1-hydroxypropyl-ThPP + CO2 (R07599, EC 1.2.4.4). Catalysed by 2-oxoisovalerate dehydrogenase E1 component subunit alpha: VOLCADRAFT_42256; 2-oxoisovalerate dehydrogenase E1 component subunit beta: VOLCADRAFT_56472.
  2-Methyl-1-hydroxypropyl-ThPP + Enzyme N6-(lipoyl)lysine <=> [Dihydrolipoyllysine-residue (2-methylpropanoyl)transferase] S-(2-methylpropanoyl)dihydrolipoyllysine + Thiamin diphosphate (R07600, EC 1.2.4.4). Catalysed by 2-oxoisovalerate dehydrogenase E1 component subunit alpha: VOLCADRAFT_42256; 2-oxoisovalerate dehydrogenase E1 component subunit beta: VOLCADRAFT_56472.
  (S)-3-Methyl-2-oxopentanoic acid + Thiamin diphosphate => 2-Methyl-1-hydroxybutyl-ThPP. (S)-3-Methyl-2-oxopentanoic acid + Thiamin diphosphate <=> 2-Methyl-1-hydroxybutyl-ThPP + CO2 (R07603, EC 1.2.4.4). Catalysed by 2-oxoisovalerate dehydrogenase E1 component subunit alpha: VOLCADRAFT_42256; 2-oxoisovalerate dehydrogenase E1 component subunit beta: VOLCADRAFT_56472.
  Enzyme N6-(lipoyl)lysine + 2-Methyl-1-hydroxybutyl-ThPP => [Dihydrolipoyllysine-residue (2-methylpropanoyl)transferase] S-(2-methylbutanoyl)dihydrolipoyllysine + Thiamin diphosphate. 2-Methyl-1-hydroxybutyl-ThPP + Enzyme N6-(lipoyl)lysine <=> [Dihydrolipoyllysine-residue (2-methylpropanoyl)transferase] S-(2-methylbutanoyl)dihydrolipoyllysine + Thiamin diphosphate (R07604, EC 1.2.4.4). Catalysed by 2-oxoisovalerate dehydrogenase E1 component subunit alpha: VOLCADRAFT_42256; 2-oxoisovalerate dehydrogenase E1 component subunit beta: VOLCADRAFT_56472.
  (S)-2-Methylbutanoyl-CoA => 2-Methylbut-2-enoyl-CoA. (S)-2-Methylbutanoyl-CoA + Acceptor <=> 2-Methylbut-2-enoyl-CoA + Reduced acceptor (R03172, EC 1.3.8.7). Catalysed by acyl-CoA dehydrogenase: VOLCADRAFT_63029.
  2-Methylacetoacetyl-CoA => Propanoyl-CoA + Acetyl-CoA. Propanoyl-CoA + Acetyl-CoA <=> CoA + 2-Methylacetoacetyl-CoA (R00927, EC 2.3.1.16). Catalysed by acetyl-CoA acyltransferase 1: VOLCADRAFT_102696.
  Acetyl-CoA <=> Acetoacetyl-CoA. 2 Acetyl-CoA <=> CoA + Acetoacetyl-CoA (R00238, EC 2.3.1.16, 2.3.1.9). Catalysed by acetyl-CoA C-acetyltransferase: VOLCADRAFT_105267, VOLCADRAFT_75176, VOLCADRAFT_81647, VOLCADRAFT_84837, VOLCADRAFT_84843; acetyl-CoA acyltransferase 1: VOLCADRAFT_102696.
  Acetyl-CoA + Acetoacetyl-CoA => (S)-3-Hydroxy-3-methylglutaryl-CoA. (S)-3-Hydroxy-3-methylglutaryl-CoA + CoA <=> Acetyl-CoA + H2O + Acetoacetyl-CoA (R01978, EC 2.3.3.10). Catalysed by hydroxymethylglutaryl-CoA synthase: VOLCADRAFT_59473.
  2-Methylpropanoyl-CoA => 2-Methylprop-2-enoyl-CoA. 2-Methylpropanoyl-CoA + Acceptor <=> 2-Methylprop-2-enoyl-CoA + Reduced acceptor (R02661, EC 1.3.8.7). Catalysed by acyl-CoA dehydrogenase: VOLCADRAFT_63029.
  (S)-3-Hydroxyisobutyryl-CoA => (S)-3-Hydroxyisobutyrate. (S)-3-Hydroxyisobutyryl-CoA + H2O <=> CoA + (S)-3-Hydroxyisobutyrate (R05064, EC 3.1.2.4). Catalysed by 3-hydroxyisobutyryl-CoA hydrolase: VOLCADRAFT_31665.
  (S)-3-Hydroxyisobutyrate <=> (S)-Methylmalonate semialdehyde. (S)-3-Hydroxyisobutyrate + NAD+ <=> (S)-Methylmalonate semialdehyde + NADH + H+ (R05066, EC 1.1.1.31). Catalysed by 3-hydroxyisobutyrate/3-hydroxypropionate dehydrogenase: VOLCADRAFT_118095.
  (S)-Methylmalonate semialdehyde => Methylmalonate. (S)-Methylmalonate semialdehyde + NAD+ + H2O <=> Methylmalonate + NADH + H+ (R03869, EC 1.2.1.3). Catalysed by aldehyde dehydrogenase (NAD+): VOLCADRAFT_73567.
  Methylmalonate => (R)-Methylmalonyl-CoA. Methylmalonate + CoA + ATP <=> (R)-Methylmalonyl-CoA + AMP + Diphosphate (R03383, EC 6.2.1.-). Catalysed by malonyl-CoA/methylmalonyl-CoA synthetase: VOLCADRAFT_104041.
  L-Valine <=> 3-Methyl-2-oxobutanoic acid. L-Valine + 2-Oxoglutarate <=> 3-Methyl-2-oxobutanoic acid + L-Glutamate (R01214, EC 2.6.1.42). Catalysed by branched-chain amino acid aminotransferase: bca3, bca1, bca2.
  (R)-3-Amino-2-methylpropanoate <=> 2-Methyl-3-oxopropanoate. (R)-3-Amino-2-methylpropanoate + Pyruvate <=> 2-Methyl-3-oxopropanoate + L-Alanine (R02050, EC 2.6.1.40). Catalysed by alanine-glyoxylate transaminase / (R)-3-amino-2-methylpropionate-pyruvate transaminase: VOLCADRAFT_79310.
  2-Methyl-3-oxopropanoate => Propanoyl-CoA. 2-Methyl-3-oxopropanoate + CoA + NAD+ <=> Propanoyl-CoA + CO2 + NADH + H+ (R00922, EC 1.2.1.27). Catalysed by malonate-semialdehyde dehydrogenase (acetylating) / methylmalonate-semialdehyde dehydrogenase: VOLCADRAFT_59269.
  L-Isoleucine <=> (S)-3-Methyl-2-oxopentanoic acid. L-Isoleucine + 2-Oxoglutarate <=> (S)-3-Methyl-2-oxopentanoic acid + L-Glutamate (R02199, EC 2.6.1.42). Catalysed by branched-chain amino acid aminotransferase: bca3, bca1, bca2.

## Compounds on the reference map, across all species
Acetyl-CoA; Thiamin diphosphate; Succinyl-CoA; Propanoyl-CoA; L-Leucine; 3-Methyl-2-oxobutanoic acid; Acetoacetate; L-Valine; 4-Methyl-2-oxopentanoate; Acetoacetyl-CoA; 2-Methyl-3-oxopropanoate; (S)-3-Hydroxy-3-methylglutaryl-CoA; L-Isoleucine; 2-Methylpropanoyl-CoA; (S)-3-Methyl-2-oxopentanoic acid; (S)-Methylmalonyl-CoA; (R)-3-Amino-2-methylpropanoate; (R)-Methylmalonyl-CoA; Methylmalonate; 3-Methylbutanoyl-CoA; 3-Methylcrotonyl-CoA; 3-Methylglutaconyl-CoA; L-3-Aminoisobutanoate; 2-Methylacetoacetyl-CoA; 2-Methylbut-2-enoyl-CoA; 2-Methylprop-2-enoyl-CoA; (2S,3S)-3-Hydroxy-2-methylbutanoyl-CoA; Branched chain fatty acid; 3-Hydroxyisovaleryl-CoA; (S)-3-Hydroxyisobutyryl-CoA; (S)-3-Hydroxyisobutyrate; (S)-Methylmalonate semialdehyde; Enzyme N6-(lipoyl)lysine; Enzyme N6-(dihydrolipoyl)lysine; 3-Methyl-1-hydroxybutyl-ThPP; [Dihydrolipoyllysine-residue (2-methylpropanoyl)transferase] S-(3-methylbutanoyl)dihydrolipoyllysine; 2-Methyl-1-hydroxypropyl-ThPP; [Dihydrolipoyllysine-residue (2-methylpropanoyl)transferase] S-(2-methylpropanoyl)dihydrolipoyllysine; 2-Methyl-1-hydroxybutyl-ThPP; [Dihydrolipoyllysine-residue (2-methylpropanoyl)transferase] S-(2-methylbutanoyl)dihydrolipoyllysine; (S)-2-Methylbutanoyl-CoA; 3-Hydroxyisovalerate

This pathway is Valine, leucine and isoleucine degradation - Volvox carteri f. nagariensis.
KEGG pathway vcn00280
Class: Metabolism > Amino acid metabolism

## Related pathways
  Citrate cycle (TCA cycle); Pyrimidine metabolism; Valine, leucine and isoleucine biosynthesis; Propanoate metabolism; Terpenoid backbone biosynthesis
